Glutathione biosynthesis in Erysiphe neolycopersici

Class: Sulfur metabolism. Proteins placed by automatic annotation (unreviewed entries).

Sub-pathway: glutathione from L-cysteine and L-glutamate
Step 1 of 2: glutamate--cysteine ligase (EC 6.3.2.2). Genes: OnM2_032046 (A0A420HYX9)
  L-cysteine + L-glutamate + ATP = gamma-L-glutamyl-L-cysteine + ADP + phosphate + H(+) [RHEA:13285]
Step 2 of 2: glutathione synthase (EC 6.3.2.3). Genes: OnM2_059064 (A0A420HPZ7)
  gamma-L-glutamyl-L-cysteine + glycine + ATP = glutathione + ADP + phosphate + H(+) [RHEA:13557]

Not placed at a step:
Other members. Genes: OnM2_041016 (A0A420HVV7)
